Arginine and proline metabolism - Streptomyces drozdowiczii
KEGG pathway sdrz00330
Organism: Streptomyces drozdowiczii (Prokaryotes > Bacteria > Actinomycetota > Streptomyces)
Projected from a reference pathway through KEGG orthologs, so not all of it need apply to this organism.
Class: Metabolism > Amino acid metabolism

Proline metabolism (module M00972, complete in this genome):
1. L-Ornithine <=> L-Glutamate 5-semialdehyde. L-Ornithine + 2-Oxoglutarate <=> L-Glutamate 5-semialdehyde + L-Glutamate (R00667, EC 2.6.1.13). Catalysed by ornithine--oxo-acid transaminase: NEH16_03320, rocD (NEH16_12045).
2. L-Glutamate 5-semialdehyde <=> (S)-1-Pyrroline-5-carboxylate. L-Glutamate 5-semialdehyde <=> (S)-1-Pyrroline-5-carboxylate + H2O (R03314). Non-enzymatic.
3. (S)-1-Pyrroline-5-carboxylate <=> L-Proline. L-Proline + NAD+ <=> (S)-1-Pyrroline-5-carboxylate + NADH + H+ (R01248, EC 1.5.1.2). Catalysed by pyrroline-5-carboxylate reductase: proC (NEH16_17805). Alternatively: L-Proline + NADP+ <=> (S)-1-Pyrroline-5-carboxylate + NADPH + H+ (R01251, EC 1.5.1.2). Catalysed by pyrroline-5-carboxylate reductase: proC.
4. L-Proline => (S)-1-Pyrroline-5-carboxylate. L-Proline + Quinone <=> (S)-1-Pyrroline-5-carboxylate + Hydroquinone (R01253, EC 1.5.5.2). Catalysed by proline dehydrogenase: NEH16_09005.

Proline biosynthesis, glutamate => proline (module M00015, complete in this genome):
1. L-Glutamate => L-Glutamyl 5-phosphate. ATP + L-Glutamate <=> ADP + L-Glutamyl 5-phosphate (R00239, EC 2.7.2.11). Catalysed by glutamate 5-kinase: proB (NEH16_21515).
2. L-Glutamyl 5-phosphate => L-Glutamate 5-semialdehyde. L-Glutamate 5-semialdehyde + Orthophosphate + NADP+ <=> L-Glutamyl 5-phosphate + NADPH + H+ (R03313, EC 1.2.1.41). Catalysed by glutamate-5-semialdehyde dehydrogenase: NEH16_21525.
3. L-Glutamate 5-semialdehyde <=> (S)-1-Pyrroline-5-carboxylate. L-Glutamate 5-semialdehyde <=> (S)-1-Pyrroline-5-carboxylate + H2O (R03314). Non-enzymatic.
4. (S)-1-Pyrroline-5-carboxylate <=> L-Proline. Reaction R01251 (proC), as in step 3 of module M00972.

Polyamine biosynthesis, arginine => agmatine => putrescine => spermidine (module M00133, partly present):
1. L-Arginine => Agmatine. L-Arginine <=> Agmatine + CO2 (R00566, EC 4.1.1.19). Catalysed by arginine decarboxylase: NEH16_01815.
2. Agmatine => Putrescine. Reaction R01157. No gene is listed for this step.
3. New starting compound: S-Adenosyl-L-methionine => S-Adenosylmethioninamine. Reaction R00178. No gene is listed for this step.
4. S-Adenosylmethioninamine + Putrescine => Spermidine. S-Adenosylmethioninamine + Putrescine <=> 5'-Methylthioadenosine + Spermidine (R01920, EC 2.5.1.16). Catalysed by spermidine synthase: NEH16_16830.

Further reactions:
- N4-Acetylaminobutanal => 4-Acetamidobutanoate. N4-Acetylaminobutanal + NAD+ + H2O <=> 4-Acetamidobutanoate + NADH + H+ (R05050, EC 1.2.1.3). Catalysed by aldehyde dehydrogenase (NAD+): NEH16_11715, NEH16_17470, NEH16_25480.
- L-Arginine => L-Ornithine. L-Arginine + 2 H2O <=> L-Ornithine + CO2 + 2 Ammonia (R13308, EC 3.5.3.27). Catalysed by arginine dihydrolase: NEH16_22735.
- 4-Guanidinobutanamide => 4-Guanidinobutanoate. 4-Guanidinobutanamide + H2O <=> 4-Guanidinobutanoate + Ammonia (R03180, EC 3.5.1.4). Catalysed by amidase: NEH16_04495, NEH16_30330.
- 4-Aminobutyraldehyde => 4-Aminobutanoate. 4-Aminobutyraldehyde + NADP+ + H2O <=> 4-Aminobutanoate + NADPH + H+ (R01986, EC 1.2.1.3). Catalysed by aldehyde dehydrogenase (NAD+): NEH16_11715, NEH16_17470, NEH16_25480.
- 4-Aminobutyraldehyde => 4-Aminobutanoate. 4-Aminobutyraldehyde + NAD+ + H2O <=> 4-Aminobutanoate + NADH + H+ (R02549, EC 1.2.1.3). Catalysed by aldehyde dehydrogenase (NAD+): NEH16_11715, NEH16_17470, NEH16_25480.
- Putrescine => N-Acetylputrescine. Acetyl-CoA + Putrescine <=> CoA + N-Acetylputrescine (R01154, EC 2.3.1.57). Catalysed by diamine N-acetyltransferase: NEH16_21000.
- Creatinine <=> Creatine. Creatinine + H2O <=> Creatine (R01884, EC 3.5.2.10). Catalysed by creatinine amidohydrolase: NEH16_30560.
- Creatinine => N-Methylhydantoin. Creatinine + H2O <=> N-Methylhydantoin + Ammonia (R02922, EC 3.5.4.21). Catalysed by cytosine/creatinine deaminase: NEH16_12925.
- L-1-Pyrroline-3-hydroxy-5-carboxylate => Hydroxyproline. Hydroxyproline + NAD+ <=> L-1-Pyrroline-3-hydroxy-5-carboxylate + NADH + H+ (R03291, EC 1.5.1.2). Catalysed by pyrroline-5-carboxylate reductase: proC.
- L-1-Pyrroline-3-hydroxy-5-carboxylate => Hydroxyproline. Hydroxyproline + NADP+ <=> L-1-Pyrroline-3-hydroxy-5-carboxylate + NADPH + H+ (R03293, EC 1.5.1.2). Catalysed by pyrroline-5-carboxylate reductase: proC.
- L-erythro-4-Hydroxyglutamate => (4R)-4-Hydroxy-2-oxoglutarate. L-erythro-4-Hydroxyglutamate + 2-Oxoglutarate <=> (4R)-4-Hydroxy-2-oxoglutarate + L-Glutamate (R05052, EC 2.6.1.1). Catalysed by aspartate aminotransferase: NEH16_12865.
- D-Proline => 1-Pyrroline-2-carboxylate. D-Proline + Oxygen <=> 1-Pyrroline-2-carboxylate + Hydrogen peroxide (R02894, EC 1.4.3.3). Catalysed by D-amino-acid oxidase: NEH16_03465.
- Peptide => L-Proline. Peptide + H2O <=> L-Proline + Peptide (R00135, EC 3.4.11.5). Catalysed by proline iminopeptidase: pip (NEH16_13925).

Other genes on the map:
- speB (NEH16_20860): agmatinase [K25365; EC 3.5.3.7, 3.5.3.10]

Modules complete in this genome:
- Proline biosynthesis, glutamate => proline (M00015)
- Proline metabolism (M00972)
